FoF1-type ATP synthase in Superficieibacter HKU1

Genome GCF_029319185.1 (Gammaproteobacteria); 8 of 12 orthologous groups present.

- AtpA, FoF1-type ATP synthase, alpha subunit (COG0056; EC 7.1.2.2): P0H77_RS23035 (WP_176918555.1, 513 aa)
  ATP + H2O + 4 H(+)(in) = ADP + phosphate + 5 H(+)(out)
- AtpD, FoF1-type ATP synthase, beta subunit (COG0055; EC 7.1.2.2): P0H77_RS23045 (WP_176918553.1, 460 aa)
  ATP + H2O + 4 H(+)(in) = ADP + phosphate + 5 H(+)(out)
- AtpG, FoF1-type ATP synthase, gamma subunit (COG0224; EC 7.1.2.2): P0H77_RS23040 (WP_176918554.1, 287 aa)
  ATP + H2O + 4 H(+)(in) = ADP + phosphate + 5 H(+)(out)
- AtpH, FoF1-type ATP synthase, delta subunit (COG0712; EC 7.1.2.2): P0H77_RS23030 (WP_276160410.1, 177 aa)
  ATP + H2O + 4 H(+)(in) = ADP + phosphate + 5 H(+)(out)
- AtpC, FoF1-type ATP synthase, epsilon subunit (COG0355; EC 7.1.2.2): P0H77_RS23050 (WP_276160432.1, 139 aa)
  ATP + H2O + 4 H(+)(in) = ADP + phosphate + 5 H(+)(out)
- AtpB, FoF1-type ATP synthase, membrane subunit a (COG0356; EC 7.1.2.2): P0H77_RS23015 (WP_276160392.1, 272 aa)
  ATP + H2O + 4 H(+)(in) = ADP + phosphate + 5 H(+)(out)
- AtpF, FoF1-type ATP synthase, membrane subunit b or b' (COG0711; EC 7.1.2.2): P0H77_RS23025 (WP_276160403.1, 156 aa)
  ATP + H2O + 4 H(+)(in) = ADP + phosphate + 5 H(+)(out)
- AtpI, FoF1-type ATP synthase accessory protein AtpI (COG3312; EC 7.1.2.2): P0H77_RS23010 (WP_276165206.1, 126 aa)
  ATP + H2O + 4 H(+)(in) = ADP + phosphate + 5 H(+)(out)
Not found in this genome: AtpE (COG0636), AtpZ (COG5336), Atp1 (COG5756), AtpR (COG5757)
